One subsystem of EMBL GEMs Jannaschia faecimaris DSM 100420, a genome-scale metabolic model of Jannaschia faecimaris DSM 100420: 5 reactions and 2 genes.
The model file names no subsystems; reactions are grouped by the subsystem or pathway that their identifiers have in BiGG, VMH, KEGG or MetaCyc, so a group may be only a fragment of its pathway.

1. Adenosine 5'-phosphosulfate reductase;, EC 1.8.4.10
   Adenosine 5'-phosphosulfate + Reduced thioredoxin → AMP + 2 H+ + Sulfite + Oxidized thioredoxin  (cytosol)
   Genes: WP_092645860.1

2. Sulfite reductase (NADPH2), EC 1.8.1.2
   5 H+ + 3 NADPH + Sulfite → 3 H2O + Hydrogen sulfide + 3 NADP+  (cytosol)

3. Thiosulfate Reductase, EC 2.8.1.3
   2 Reduced glutathione + Thiosulfate ⇌ Oxidized glutathione + Hydrogen sulfide + Sulfite  (cytosol)

4. FMNH2 dependent monooxygenase
   Reduced FMN + O2 + Taurine → Aminoacetaldehyde + FMN + H+ + H2O + Sulfite  (cytosol)

5. Aminoacetaldehyde oxidation
   Aminoacetaldehyde + H2O + NAD+ → Glycine + 2 H+ + NADH  (cytosol)
   Genes: WP_092644437.1

Subsystem: Sulfur metabolism